Organism: Rattus norvegicus (translated from human by orthology)

Regulation collected from pathway and interaction resources:
- Binding partners, no direction known: A0A0G2KAB7 [HuRI, IntAct; PMID 25416956, 32296183]; A0A8I5ZRM8 [HuRI, IntAct; PMID 25416956, 32296183]; A0A8I6A0B9 [HuRI, IntAct; PMID 25416956, 29892012, 32296183]; A0A8I6A3H2 [HuRI, IntAct; PMID 25416956, 29892012, 32296183]; A0A8I6ABX7 [HuRI, IntAct; PMID 25416956, 29892012, 32296183]; A0A8I6AH24 [HuRI, IntAct; PMID 25416956, 32296183]; A6HY41 [HuRI, IntAct; PMID 32296183]; A6JK76 [HuRI, IntAct; PMID 25416956, 32296183]; A6K0P9 [HuRI, IntAct; PMID 25416956, 32296183]; A6K0T7 [HuRI, IntAct; PMID 25416956, 32296183]; A6KMN5 [HuRI, IntAct; PMID 25416956, 31515488, 32296183]; A6KMN9 [HuRI, IntAct; PMID 25416956, 29892012, 32296183]; A6KMP7 [HuRI, IntAct; PMID 25416956, 29892012, 32296183]; AABR07006049.1 [HuRI, IntAct; PMID 32296183]; Adamtsl4 [HuRI, IntAct; PMID 25416956, 32296183]; Aqp1 [HuRI, InnateDB, IntAct; PMID 25416956, 32296183]; Chrd [HuRI, IntAct; PMID 25416956, 32296183]; D3ZFL2 [HuRI, IntAct; PMID 25416956, 29892012, 32296183]; D3ZG46 [HuRI, IntAct; PMID 25416956, 29892012, 32296183]; D3ZNY7 [HuRI, IntAct; PMID 25416956, 32296183]; Krtap10-1 [HuRI, IntAct; PMID 25416956, 32296183]; Krtap10-10l2 [HuRI, IntAct; PMID 25416956, 32296183]; Krtap10-1l1 [HuRI, IntAct; PMID 25416956, 32296183]; Krtap10-8l1 [HuRI, IntAct; PMID 25416956, 32296183]; Krtap10-9 [HuRI, IntAct; PMID 25416956, 32296183]; Krtap26-1 [HuRI, IntAct; PMID 25416956, 32296183]; LOC102549828 [HuRI, IntAct; PMID 25416956, 29892012, 32296183]; LOC120100586 [HuRI, IntAct; PMID 25416956, 29892012, 32296183]; LOC134485747 [HuRI, IntAct; PMID 25416956, 32296183]; Lce1f [HuRI, IntAct; PMID 25416956, 29892012, 32296183]
- Binding partners, no direction known: Lce1g [HuRI, IntAct; PMID 25416956, 29892012, 32296183]; Lce3d [HuRI, IntAct; PMID 25416956, 32296183]; Lce3fl1 [HuRI, IntAct; PMID 25416956, 32296183]; Lnx1 [HuRI, IntAct; PMID 25416956, 29892012, 32296183]; M0R5X4 [HuRI, IntAct; PMID 25416956, 29892012, 32296183]; Nufip2 [HuRI, IntAct; PMID 25416956, 32296183]; Rgs20 [HuRI, IntAct; PMID 25416956, 32296183]

Target: LOC100909494
Identifier: D4A5R4